One subsystem of KBase model GCF_000317475.1, a genome-scale metabolic model of Phormidium nigroviride PCC 7112: 4 reactions and 2 genes.
The model file names no subsystems; reactions are grouped by the subsystem or pathway that their identifiers have in BiGG, VMH, KEGG or MetaCyc, so a group may be only a fragment of its pathway.

1. L-Isoleucine:2-oxoglutarate aminotransferase, EC 2.6.1.42
   2-Oxoglutarate + L-Isoleucine <-> L-Glutamate + 3MOP  (cytosol)
   Genes: OSC7112_RS19430

2. L-Valine:2-oxoglutarate aminotransferase, EC 2.6.1.42, 2.6.1.6
   2-Oxoglutarate + L-Valine <-> L-Glutamate + 3-Methyl-2-oxobutanoate  (cytosol)
   Genes: OSC7112_RS19430

3. L-Leucine:2-oxoglutarate aminotransferase, EC 2.6.1.42, 2.6.1.6, 2.6.1.67
   2-Oxoglutarate + L-Leucine <-> L-Glutamate + 4MOP  (cytosol)
   Genes: OSC7112_RS19430

4. L-Alanine:3-oxopropanoate aminotransferase, EC 2.6.1.18
   L-Alanine + 3-Oxo-2-methylpropanoate <-> Pyruvate + L-3-Amino-isobutyrate  (cytosol)
   Genes: OSC7112_RS24490

Genes: OSC7112_RS19430, OSC7112_RS24490

Subsystem: Valine, leucine and isoleucine degradation